Glycerolipid metabolism - Acinetobacter indicus
KEGG pathway aid00561
Organism: Acinetobacter indicus (Prokaryotes > Bacteria > other Gammaproteobacteria > Acinetobacter)
Derived from the reference map by orthology, which does not show that the pathway is active here.
Class: Metabolism > Lipid metabolism

## Acylglycerol degradation (module M00098, partly present)
Step 1: Triacylglycerol => 1,2-Diacyl-sn-glycerol. Triacylglycerol + H2O <=> 1,2-Diacyl-sn-glycerol + Fatty acid (R02250, EC 3.1.1.3). Catalysed by triacylglycerol lipase: CTZ23_01630, CTZ23_01635.
Step 2: 1,2-Diacyl-sn-glycerol => 1-Acylglycerol. 1,2-Diacyl-sn-glycerol + H2O <=> 1-Acylglycerol + Fatty acid (R02687, EC 3.1.1.3). Catalysed by triacylglycerol lipase: CTZ23_01630, CTZ23_01635.
Step 3: 1-Acylglycerol => Glycerol. Reaction R01351. No gene is listed for this step.

## Further reactions
- sn-Glycerol 3-phosphate => 1-Acyl-sn-glycerol 3-phosphate. sn-Glycerol 3-phosphate + Acyl-CoA <=> 1-Acyl-sn-glycerol 3-phosphate + CoA (R00851, EC 2.3.1.15). Catalysed by glycerol-3-phosphate O-acyltransferase: plsB (CTZ23_01880), plsB (CTZ23_06970).
- 1,2-Diacyl-sn-glycerol => Triacylglycerol. Triacylglycerol + CoA <=> 1,2-Diacyl-sn-glycerol + Acyl-CoA (R02251, EC 2.3.1.20). Catalysed by wax synthase / diacylglycerol O-acyltransferase: CTZ23_03650.
- Glycerol => sn-Glycerol 3-phosphate. ATP + Glycerol <=> ADP + sn-Glycerol 3-phosphate (R00847, EC 2.7.1.30). Catalysed by glycerol kinase: glpK (CTZ23_11890).
- 1,2-Diacyl-sn-glycerol => 1,2-Diacyl-3-alpha-D-glucosyl-sn-glycerol. UDP-glucose + 1,2-Diacyl-sn-glycerol <=> UDP + 1,2-Diacyl-3-alpha-D-glucosyl-sn-glycerol (R10850, EC 2.4.1.337). Catalysed by 1,2-diacylglycerol 3-alpha-glucosyltransferase: CTZ23_14910.
- D-Glycerate => 2-Phospho-D-glycerate. D-Glycerate + ATP <=> 2-Phospho-D-glycerate + ADP (R08572, EC 2.7.1.165). Catalysed by glycerate 2-kinase: CTZ23_13095.
